Organism: Oryza sativa ssp. japonica
Source: MapMan bin assignment (PLAZA 5.0)

Genes assigned to this bin (3):
- LOC4332623 (phytochrome B-like)
- LOC4334135 (phytochrome C-like)
- LOC4333930 (phytochrome A-like)

MapMan bin: External stimuli response > light > red/far red light > phytochrome photoreceptor (PHY)
Identifier: 26.1.1.1
Parent bin: External stimuli response > light > red/far red light
